# Carbohydrate metabolism > oxidative pentose phosphate pathway > oxidative phase

Organism: Zea mays
Source: MapMan bin assignment (PLAZA 5.0)

Carbohydrate metabolism > oxidative pentose phosphate pathway > oxidative phase > glucose-6-phosphate dehydrogenase (5):
LOC100279290, LOC100304292, LOC100284317, LOC100383765, LOC100383421

Carbohydrate metabolism > oxidative pentose phosphate pathway > oxidative phase > 6-phosphogluconolactonase (4):
- LOC100282975 (uncharacterized LOC100282975)
- LOC100285062 (uncharacterized LOC100285062)
- LOC100285593 (6-phosphogluconolactonase)
- LOC100285843 (uncharacterized LOC100285843)

Carbohydrate metabolism > oxidative pentose phosphate pathway > oxidative phase > 6-phosphogluconate dehydrogenase (3):
- Zm00001eb169570
- LOC541699 (NADPH producing dehydrogenase of the oxidative pentose phosphate pathway)
- LOC541700 (6-phosphogluconate dehydrogenase 2)

Identifier: 3.9.1
Parent bin: Carbohydrate metabolism > oxidative pentose phosphate pathway
Child terms with annotated genes: Carbohydrate metabolism > oxidative pentose phosphate pathway > oxidative phase > glucose-6-phosphate dehydrogenase (5); Carbohydrate metabolism > oxidative pentose phosphate pathway > oxidative phase > 6-phosphogluconolactonase (4); Carbohydrate metabolism > oxidative pentose phosphate pathway > oxidative phase > 6-phosphogluconate dehydrogenase (3)
